FoxO signaling pathway - Antennarius striatus (striated frogfish)
KEGG pathway astr04068
Organism: Antennarius striatus (striated frogfish) (Eukaryotes > Animals > Fishes > other Teleostei)
The steps and any description are KEGG's general ones. This genome's genes are matched to them by orthology.
Class: Environmental Information Processing > Signal transduction

Interactions and regulation (reference wiring, genes placed by orthology):
  tgfb1a group (tgfb1a, tgfb5, tgfb2, tgfb3, 137613756 [TGFB3]) activates tgfbr1b/tgfbr2b/137606997 [TGFBR2].
  tgfbr1b/tgfbr2b/137606997 [TGFBR2] activates smad3b/137594267 [SMAD3].
  ADP activates stk11.
  stk11 activates prkaa2 group (prkaa2, prkaa1, prkab1b, prkab1a, prkab2, prkag3a, prkag1, 137612279 [PRKAG], 137614022 [PRKAG]) and foxo1a group (foxo1a, foxo6b, foxo3a, foxo3b, foxo4, 137606673 [FOXO1], 137601561 [FOXO6]) by phosphorylation.
  prkaa2 group activates foxo1a group by phosphorylation.
  AMP activates stk11.
  smad10a group (smad10a, smad4a, 137592687 [SMAD4], 137601204 [SMAD4]) activates smad3b/137594267 [SMAD3].
  mapk8b group (mapk8b, mapk9, mapk8a, mapk10) activates foxo1a group by phosphorylation.
  137595935 [STK4] activates foxo1a group by phosphorylation.
  nlk2/nlk1 inhibits foxo1a group by phosphorylation.
  igf1/igf3 activates igf1rb/igf1ra.
  igf1rb/igf1ra activates si:ch73-335l21.1/si:ch211-284e13.4.
  si:ch73-335l21.1/si:ch211-284e13.4 activates pik3cb group (pik3cb, pik3cd, pik3r3b, pik3r1, pik3r2, zgc:158659, 137598942 [PIK3CA_B_D], 137611966 [PIK3CA_B_D], 137592363 [PIK3R1_2_3], 137612228 [PIK3R1_2_3]).
  pik3cb group activates Phosphatidylinositol-3,4,5-trisphosphate.
  Phosphatidylinositol-3,4,5-trisphosphate activates pdpk1b.
  pdpk1b activates ikbkb/137588594 [IKBKA]/137603383 [IKBKA], akt2 group (akt2, akt3b, akt3a, akt1) and sgk2b group (sgk2b, sgk2a, sgk3, si:ch211-195b13.1, 137613276 [SGK1]) by phosphorylation.
  sgk2b group inhibits foxo1a group by phosphorylation.
  akt2 group activates ikbkb/137588594 [IKBKA]/137603383 [IKBKA] by phosphorylation.
  akt2 group inhibits foxo1a group by phosphorylation.
  ikbkb/137588594 [IKBKA]/137603383 [IKBKA] inhibits foxo1a group by phosphorylation.
  ikbkb/137588594 [IKBKA]/137603383 [IKBKA] inhibits ptenb/ptena.
  ptenb/ptena inhibits Phosphatidylinositol-3,4,5-trisphosphate by dephosphorylation.
  insb/ins activates insrb/insra.
  insrb/insra activates si:ch73-335l21.1/si:ch211-284e13.4.
  setd7 inhibits foxo1a group by methylation.
  L-Glutamate activates grm1b/grm1a.
  grm1b/grm1a binds homer1b and agap2/137595355 [AGAP2].
  homer1b indirectly activates pik3cb group.
  agap2/137595355 [AGAP2] indirectly activates pik3cb group.
  137607631 [IL6] indirectly activates stat3.
  stat3 activates foxo1a group.
  il10 indirectly activates stat3.
  csnk1e/137609606 [CSNK1E] activates foxo1a group by phosphorylation.
  mapk11 group (mapk11, mapk12b, mapk12a, mapk14b, mapk14a, mapk13, zgc:171775) activates foxo1a group by phosphorylation.
  cdk2 inhibits foxo1a group by phosphorylation.
  prmt1 activates foxo1a group by methylation.
  usp7 inhibits foxo1a group.
  foxo1a group induces expression of ccnb1 group (ccnb1, ccnb2, ccnb3, 137601686 [CCNB2]), ccnd1 group (ccnd1, ccnd2a, ccndx, 137594000 [CCND1], 137589540 [CCND2]), ccng2/137592636 [CCNG2], cdkn2, cdkn2d, cdkn1d/cdkn1a, cdkn1bb/137589380 [CDKN1B], rbl2, plk1 group (plk1, plk2b, plk3, plk4), 137594119 [GADD45]/137608451 [GADD45], faslg/cd40lg, bcl2l11, tnfsf10, bcl6aa/bcl6ab, bnip4/zgc:73226, atg12, gabarapl2 group (gabarapl2, 137590349 [GABARAP], 137596720 [GABARAP], zgc:92606), cat, sod2, atm, pck1/pck2, g6pc1a.1/g6pc3/g6pc1a.2, il7r, klf2b, s1pr1/s1pr4, rag1/rag2 and fbxo32/fbxo25.
  egf activates egfra/137614246 [EGFR].
  egfra/137614246 [EGFR] activates grb2b.
  grb2b activates sos2/137599659 [SOS].
  sos2/137599659 [SOS] activates hrasa/kras/zgc:55558.
  hrasa/kras/zgc:55558 activates braf/raf1a/araf.
  braf/raf1a/araf activates map2k1/map2k2a by phosphorylation.
  map2k1/map2k2a activates mapk1/mapk3 by phosphorylation.
  mapk1/mapk3 inhibits foxo1a group by phosphorylation.

Genes:
  zgc:158659 (137590905): (RefSeq) phosphatidylinositol 4,5-bisphosphate 3-kinase catalytic subunit alpha isoform isoform X1 [K00922; EC 2.7.1.153]
  pik3cb (137596410): (RefSeq) phosphatidylinositol 4,5-bisphosphate 3-kinase catalytic subunit beta isoform isoform X1 [K00922; EC 2.7.1.153]
  137598942: phosphatidylinositol 4,5-bisphosphate 3-kinase catalytic subunit alpha isoform-like isoform X1 [K00922; EC 2.7.1.153]
  pik3cd (137609503): (RefSeq) phosphatidylinositol 4,5-bisphosphate 3-kinase catalytic subunit delta isoform isoform X1 [K00922; EC 2.7.1.153]
  137611966: phosphatidylinositol 4,5-bisphosphate 3-kinase catalytic subunit alpha isoform [K00922; EC 2.7.1.153]
  g6pc1a.1 (137588440): (RefSeq) glucose-6-phosphatase a, catalytic subunit, tandem duplicate 1 [K01084; EC 3.1.3.9]
  g6pc3 (137588951): (RefSeq) glucose-6-phosphatase 3 [K01084; EC 3.1.3.9]
  g6pc1a.2 (137609374): (RefSeq) glucose-6-phosphatase catalytic subunit 1 [K01084; EC 3.1.3.9]
  ptenb (137588567): (RefSeq) phosphatidylinositol 3,4,5-trisphosphate 3-phosphatase and dual-specificity protein phosphatase PTEN [K01110; EC 3.1.3.16, 3.1.3.48, 3.1.3.67]
  ptena (137604004): (RefSeq) phosphatase and tensin homolog A isoform X1 [K01110; EC 3.1.3.16, 3.1.3.48, 3.1.3.67]
  pck1 (137612242): (RefSeq) phosphoenolpyruvate carboxykinase, cytosolic [GTP] [K01596; EC 4.1.1.32]
  pck2 (137614250): (RefSeq) phosphoenolpyruvate carboxykinase [GTP], mitochondrial [K01596; EC 4.1.1.32]
  cdk2 (137595071): (RefSeq) cyclin-dependent kinase 2 [K02206; EC 2.7.11.22]
  137592363: phosphoinositide-3-kinase regulatory subunit alpha/beta/delta [K02649]
  pik3r3b (137598654): phosphoinositide-3-kinase regulatory subunit alpha/beta/delta [K02649]
  pik3r1 (137608118): phosphoinositide-3-kinase regulatory subunit alpha/beta/delta [K02649]
  137612228: phosphoinositide-3-kinase regulatory subunit alpha/beta/delta [K02649]
  pik3r2 (137612435): phosphoinositide-3-kinase regulatory subunit alpha/beta/delta [K02649]
  hrasa (137593919): GTPase HRas [K02833]
  137599659: son of sevenless [K03099]
  sos2 (137610677): son of sevenless [K03099]
  cat (137593353): (RefSeq) catalase [K03781; EC 1.11.1.6]
  skp2 (137608357): F-box and leucine-rich repeat protein 1 (S-phase kinase-associated protein 2) [K03875]
  s1pr1 (137598637): sphingosine 1-phosphate receptor 1 [K04288]
  s1pr4 (137599021): sphingosine 1-phosphate receptor 4 [K04293]
  egf (137603017): epidermal growth factor [K04357]
  egfra (137612886): (RefSeq) epidermal growth factor receptor [K04361; EC 2.7.10.1]
  137614246: melanoma receptor tyrosine-protein kinase-like isoform X1 [K04361; EC 2.7.10.1]
  grb2b (137610078): growth factor receptor-bound protein 2 [K04364]
  braf (137589033): (RefSeq) serine/threonine-protein kinase B-raf isoform X1 [K04365; EC 2.7.11.1]
  raf1a (137607844): (RefSeq) raf-1 proto-oncogene, serine/threonine kinase a isoform X1 [K04366; EC 2.7.11.1]
  map2k1 (137593688): (RefSeq) dual specificity mitogen-activated protein kinase kinase 1 isoform X1 [K04368; EC 2.7.12.2]
  map2k2a (137598619): (RefSeq) dual specificity mitogen-activated protein kinase kinase 2a [K04369; EC 2.7.12.2]
  mapk1 (137592297): (RefSeq) mitogen-activated protein kinase 1 [K04371; EC 2.7.11.24]
  mapk3 (137609255): (RefSeq) mitogen-activated protein kinase 3 [K04371; EC 2.7.11.24]
  tgfbr2b (137601761): (RefSeq) TGF-beta receptor type-2 isoform X1 [K04388; EC 2.7.11.30]
  137606997: TGF-beta receptor type-2-like [K04388; EC 2.7.11.30]
  faslg (137599493): tumor necrosis factor ligand superfamily member 6 [K04389]
  cd40lg (137603094): tumor necrosis factor ligand superfamily member 6 [K04389]
  137594119: growth arrest and DNA damage-inducible protein GADD45 beta-like [K04402]
  137608451: growth arrest and DNA damage-inducible protein GADD45 gamma-like [K04402]
  137595935: serine/threonine kinase 4 [K04411]
  mapk8b (137588944): (RefSeq) mitogen-activated protein kinase 8 isoform X1 [K04440; EC 2.7.11.24]
  mapk9 (137602435): (RefSeq) mitogen-activated protein kinase 9 [K04440; EC 2.7.11.24]
  mapk8a (137603307): (RefSeq) mitogen-activated protein kinase 8 isoform X1 [K04440; EC 2.7.11.24]
  mapk10 (137608416): (RefSeq) mitogen-activated protein kinase 10 isoform X1 [K04440; EC 2.7.11.24]
  mapk11 (137589522): (RefSeq) mitogen-activated protein kinase 11 isoform X1 [K04441; EC 2.7.11.24]
  mapk12b (137589524): (RefSeq) mitogen-activated protein kinase 12b [K04441; EC 2.7.11.24]
  mapk12a (137594415): (RefSeq) mitogen-activated protein kinase 12 isoform X1 [K04441; EC 2.7.11.24]
  mapk14b (137595482): (RefSeq) mitogen-activated protein kinase 14B isoform X1 [K04441; EC 2.7.11.24]
  mapk14a (137605325): (RefSeq) mitogen-activated protein kinase 14A isoform X1 [K04441; EC 2.7.11.24]
  mapk13 (137606364): (RefSeq) mitogen-activated protein kinase 13 [K04441; EC 2.7.11.24]
  zgc:171775 (137612576): (RefSeq) STKc_p38 domain-containing protein [K04441; EC 2.7.11.24]
  akt2 (137596411): (RefSeq) RAC-beta serine/threonine-protein kinase [K04456; EC 2.7.11.1]
  akt3b (137600554): (RefSeq) RAC-gamma serine/threonine-protein kinase [K04456; EC 2.7.11.1]
  akt3a (137604179): (RefSeq) RAC-gamma serine/threonine-protein kinase [K04456; EC 2.7.11.1]
  akt1 (137610792): (RefSeq) RAC-alpha serine/threonine-protein kinase [K04456; EC 2.7.11.1]
  137588594: inhibitor of nuclear factor kappa-B kinase subunit alpha-like [K04467; EC 2.7.11.10]
  137603383: inhibitor of nuclear factor kappa-B kinase subunit alpha-like isoform X1 [K04467; EC 2.7.11.10]
  nlk2 (137596945): (RefSeq) serine/threonine-protein kinase NLK [K04468; EC 2.7.11.24]
  nlk1 (137610115): (RefSeq) nemo-like kinase, type 1 [K04468; EC 2.7.11.24]
  ep300a (137588061): (RefSeq) histone acetyltransferase p300 isoform X1 [K04498; EC 2.3.1.48]
  crebbpa (137599619): (RefSeq) CREB-binding protein isoform X1 [K04498; EC 2.3.1.48]
  ep300b (137609530): (RefSeq) histone acetyltransferase p300 isoform X1 [K04498; EC 2.3.1.48]
  crebbpb (137609609): (RefSeq) CREB binding protein b isoform X1 [K04498; EC 2.3.1.48]
  137592687: mothers against decapentaplegic homolog 4 [K04501]
  137601204: mothers against decapentaplegic homolog 4 [K04501]
  smad10a (137607416): mothers against decapentaplegic homolog 4 [K04501]
  smad4a (137608084): mothers against decapentaplegic homolog 4 [K04501]
  ccnd1 (137593211): G1/S-specific cyclin-D1 [K04503]
  137594000: G1/S-specific cyclin-D1 [K04503]
  insb (137602938): insulin [K04526]
  ins (137606304): insulin [K04526]
  insrb (137598683): (RefSeq) insulin receptor b [K04527; EC 2.7.10.1]
  insra (137611905): (RefSeq) insulin receptor a [K04527; EC 2.7.10.1]
  sod2 (137613258): (RefSeq) superoxide dismutase [Mn], mitochondrial [K04564; EC 1.15.1.1]
  grm1b (137610983): metabotropic glutamate receptor 1 [K04603]
  grm1a (137613365): metabotropic glutamate receptor 1 [K04603]
  tgfbr1b (137614088): (RefSeq) TGF-beta receptor type-1b [K04674; EC 2.7.11.30]
  cdkn2 (137600247): cyclin-dependent kinase inhibitor 2B [K04685]
  stat3 (137609075): signal transducer and activator of transcription 3 [K04692]
  tnfsf10 (137587843): tumor necrosis factor ligand superfamily member 10 [K04721]
  atm (137596906): (RefSeq) serine-protein kinase ATM isoform X1 [K04728; EC 2.7.11.1]
  il7r (137608523): interleukin 7 receptor [K05072]
  igf1rb (137592034): (RefSeq) insulin-like growth factor 1b receptor [K05087; EC 2.7.10.1]
  igf1ra (137593370): (RefSeq) insulin-like growth factor 1a receptor isoform X1 [K05087; EC 2.7.10.1]
  137607631: interleukin 6 [K05405]
  il10 (137595486): interleukin 10 [K05443]
  igf1 (137589144): insulin-like growth factor 1 [K05459]
  igf3 (137613830): insulin-like growth factor 1 [K05459]
  ccnb1 (137608462): G2/mitotic-specific cyclin-B1 [K05868]
  pdpk1b (137588191): (RefSeq) 3-phosphoinositide-dependent protein kinase 1 [K06276; EC 2.7.11.1]
  cdkn2d (137600455): cyclin-dependent kinase inhibitor 2D [K06623]
  137589380: cyclin-dependent kinase inhibitor 1B [K06624]
  cdkn1bb (137594329): cyclin-dependent kinase inhibitor 1B [K06624]
  cdkn1d (137589561): cyclin-dependent kinase inhibitor 1A [K06625]
  cdkn1a (137595365): cyclin-dependent kinase inhibitor 1A [K06625]
  plk1 (137600439): (RefSeq) serine/threonine-protein kinase PLK1 [K06631; EC 2.7.11.21]
  mdm2 (137589130): (RefSeq) E3 ubiquitin-protein ligase Mdm2 [K06643; EC 2.3.2.27]
  137590811: MFS transporter, SP family, solute carrier family 2 (facilitated glucose transporter), member 4 [K07191]
  prkaa2 (137598937): (RefSeq) 5'-AMP-activated protein kinase catalytic subunit alpha-2 [K07198; EC 2.7.11.31]
  prkaa1 (137608214): (RefSeq) 5'-AMP-activated protein kinase catalytic subunit alpha-1 [K07198; EC 2.7.11.31]
  prkab1b (137592846): 5'-AMP-activated protein kinase, regulatory beta subunit [K07199]
  prkab1a (137608213): 5'-AMP-activated protein kinase, regulatory beta subunit [K07199]
  prkab2 (137612421): 5'-AMP-activated protein kinase, regulatory beta subunit [K07199]
  prkag3a (137591337): 5'-AMP-activated protein kinase, regulatory gamma subunit [K07200]
  prkag1 (137594878): 5'-AMP-activated protein kinase, regulatory gamma subunit [K07200]
  137612279: 5'-AMP-activated protein kinase, regulatory gamma subunit [K07200]
  137614022: 5'-AMP-activated protein kinase, regulatory gamma subunit [K07200]
  foxo1a (137596493): forkhead box protein O1 [K07201]
  137606673: forkhead box protein O1 [K07201]
  ikbkb (137593232): (RefSeq) inhibitor of nuclear factor kappa-B kinase subunit beta isoform X1 [K07209; EC 2.7.11.10]
  stk11 (137612794): (RefSeq) serine/threonine-protein kinase STK11 [K07298; EC 2.7.11.1]
  kras (137593613): GTPase KRas [K07827]
  zgc:55558 (137609559): GTPase KRas [K07827]
  atg12 (137601787): ubiquitin-like protein ATG12 [K08336]
  137590349: GABA(A) receptor-associated protein [K08341]
  gabarapl2 (137594071): GABA(A) receptor-associated protein [K08341]
  137596720: GABA(A) receptor-associated protein [K08341]
  zgc:92606 (137600926): GABA(A) receptor-associated protein [K08341]
  araf (137592283): (RefSeq) serine/threonine-protein kinase A-Raf [K08845; EC 2.7.11.1]
  plk2b (137592738): (RefSeq) serine/threonine-protein kinase PLK2b [K08861; EC 2.7.11.21]
  plk3 (137612575): (RefSeq) serine/threonine-protein kinase PLK3 [K08862; EC 2.7.11.21]
  plk4 (137611385): (RefSeq) serine/threonine-protein kinase PLK4 isoform X1 [K08863; EC 2.7.11.21]
  csnk1e (137587995): (RefSeq) casein kinase I [K08960; EC 2.7.11.1]
  137609606: casein kinase I [K08960; EC 2.7.11.1]
  foxg1c (137597153): forkhead box protein G [K09385]
  137603779: forkhead box protein G [K09385]
  foxg1a (137611083): forkhead box protein G [K09385]
  foxo6b (137607804): forkhead box protein O3 [K09408]
  foxo3a (137610708): forkhead box protein O3 [K09408]
  foxo3b (137613067): forkhead box protein O3 [K09408]
  137592636: cyclin G2 [K10146]
  ccng2 (137608506): cyclin G2 [K10146]
  137589540: G1/S-specific cyclin-D2 [K10151]
  ccnd2a (137593500): G1/S-specific cyclin-D2 [K10151]
  ccndx (137610265): G1/S-specific cyclin-D2 [K10151]
  fbxo32 (137601845): F-box protein 25/32 [K10305]
  fbxo25 (137613904): F-box protein 25/32 [K10305]
  rag1 (137594137): (RefSeq) V(D)J recombination-activating protein 1 [K10628; EC 2.3.2.27]
  rag2 (137594311): recombination-activating protein 2 [K10988]
  sirt1 (137603557): (RefSeq) NAD-dependent protein deacetylase sirtuin-1 isoform X1 [K11411; EC 2.3.1.286]
  setd7 (137602459): (RefSeq) histone-lysine N-methyltransferase SETD7 [K11431; EC 2.1.1.364]
  prmt1 (137609430): (RefSeq) protein arginine N-methyltransferase 1 [K11434; EC 2.1.1.319]
  usp7 (137609262): (RefSeq) ubiquitin carboxyl-terminal hydrolase 7 isoform X1 [K11838; EC 3.4.19.12]
  foxo4 (137602318): forkhead box protein O4 [K12358]
  sgk2b (137601919): (RefSeq) serine/threonine-protein kinase Sgk2b isoform X1 [K13302; EC 2.7.11.1]
  si:ch211-195b13.1 (137607558): (RefSeq) STKc_SGK domain-containing protein [K13302; EC 2.7.11.1]
  137613276: serine/threonine-protein kinase Sgk1 isoform X1 [K13302; EC 2.7.11.1]
  sgk2a (137612770): (RefSeq) serine/threonine-protein kinase Sgk2 isoform X1 [K13303; EC 2.7.11.1]
  sgk3 (137614157): (RefSeq) serine/threonine-protein kinase Sgk3 [K13304; EC 2.7.11.1]
  tgfb1a (137596754): transforming growth factor beta-1 [K13375]
  tgfb5 (137602679): transforming growth factor beta-2 [K13376]
  tgfb2 (137607175): transforming growth factor beta-2 [K13376]
  tgfb3 (137610469): transforming growth factor beta-3 [K13377]
  137613756: transforming growth factor beta-3 [K13377]
  homer1b (137592601): homer protein homolog 1b isoform X1 [K15010]
  bnip4 (137603560): BCL2/adenovirus E1B 19 kDa protein-interacting protein 3 [K15464]
  zgc:73226 (137608902): BCL2/adenovirus E1B 19 kDa protein-interacting protein 3 [K15464]
  bcl6aa (137599101): B-cell lymphoma 6 protein [K15618]
  bcl6ab (137612853): B-cell lymphoma 6 protein [K15618]
  si:ch73-335l21.1 (137590268): insulin receptor substrate 1 [K16172]
  si:ch211-284e13.4 (137606448): insulin receptor substrate 1 [K16172]
  rbl2 (137593807): retinoblastoma-like protein 2 [K16332]
  bcl2l11 (137603992): Bcl-2-like protein 11 [K16341]
  klf2b (137612802): krueppel-like factor 2 [K17845]
  137601561: forkhead box protein O6 [K17847]
  137595355: Arf-GAP with GTPase, ANK repeat and PH domain-containing protein 2 [K17848]
  agap2 (137603787): Arf-GAP with GTPase, ANK repeat and PH domain-containing protein 2 [K17848]
  ccnb2 (137594481): G2/mitotic-specific cyclin-B2 [K21770]
  137601686: G2/mitotic-specific cyclin-B2 [K21770]
  ccnb3 (137590645): G2/mitotic-specific cyclin-B3 [K21771]
  137594267: mothers against decapentaplegic homolog 3 [K23605]
  smad3b (137594316): mothers against decapentaplegic homolog 3 [K23605]
